One carbon pool by folate - Providencia lanzhouensis
KEGG pathway plaz00670
Organism: Providencia lanzhouensis (Prokaryotes > Bacteria > Enterobacteria > Providencia)
Projected from a reference pathway through KEGG orthologs, so not all of it need apply to this organism.
Class: Metabolism > Metabolism of cofactors and vitamins

Betaine biosynthesis, choline => betaine (module M00555, complete in this genome)
1. Choline => Betaine aldehyde. Choline + Acceptor <=> Betaine aldehyde + Reduced acceptor (R01025, EC 1.1.99.1). Catalysed by choline dehydrogenase: betA (ACIH2S_07615).
2. Betaine aldehyde => Betaine. Betaine aldehyde + NAD+ + H2O <=> Betaine + NADH + 2 H+ (R02565, EC 1.2.1.8). Catalysed by betaine-aldehyde dehydrogenase: betB (ACIH2S_07610). Alternatively: Betaine aldehyde + NADP+ + H2O <=> Betaine + NADPH + 2 H+ (R02566, EC 1.2.1.8). Catalysed by betaine-aldehyde dehydrogenase: betB.

C1-unit interconversion, prokaryotes (module M00140, partly present)
1. Tetrahydrofolate <=> 5,10-Methylenetetrahydrofolate. 5,10-Methylenetetrahydrofolate + Glycine + H2O <=> Tetrahydrofolate + L-Serine (R00945, EC 2.1.2.1). Catalysed by glycine hydroxymethyltransferase: glyA (ACIH2S_12790).
2. 5,10-Methylenetetrahydrofolate <=> 5,10-Methenyltetrahydrofolate. 5,10-Methylenetetrahydrofolate + NADP+ <=> 5,10-Methenyltetrahydrofolate + NADPH (R01220, EC 1.5.1.5). Catalysed by methylenetetrahydrofolate dehydrogenase (NADP+) / methenyltetrahydrofolate cyclohydrolase: folD (ACIH2S_14520).
3. 5,10-Methenyltetrahydrofolate <=> 10-Formyltetrahydrofolate. 5,10-Methenyltetrahydrofolate + H2O <=> 10-Formyltetrahydrofolate + H+ (R01655, EC 3.5.4.9). Catalysed by methylenetetrahydrofolate dehydrogenase (NADP+) / methenyltetrahydrofolate cyclohydrolase: folD.
4. 10-Formyltetrahydrofolate <=> Tetrahydrofolate. Reaction R00943. No gene is listed for this step.

Further reactions
L-Methionine => S-Adenosyl-L-methionine. Orthophosphate + Diphosphate + S-Adenosyl-L-methionine <=> ATP + L-Methionine + H2O (R00177, EC 2.5.1.6). Catalysed by S-adenosylmethionine synthetase: metK (ACIH2S_14205).
5-Methyltetrahydrofolate <=> Tetrahydrofolate. 5-Methyltetrahydrofolate + L-Homocysteine <=> Tetrahydrofolate + L-Methionine (R00946, EC 2.1.1.13). Catalysed by 5-methyltetrahydrofolate--homocysteine methyltransferase: metH (ACIH2S_02020).
Tetrahydrofolate <=> 5,10-Methylenetetrahydrofolate. [Protein]-S8-aminomethyldihydrolipoyllysine + Tetrahydrofolate <=> Dihydrolipoylprotein + 5,10-Methylenetetrahydrofolate + Ammonia (R04125, EC 2.1.2.10). Catalysed by glycine cleavage system T protein (aminomethyltransferase): gcvT (ACIH2S_13865).
5,10-Methylenetetrahydrofolate <=> Dihydrofolate. dUMP + 5,10-Methylenetetrahydrofolate <=> Dihydrofolate + dTMP (R02101, EC 2.1.1.45). Catalysed by thymidylate synthase: ACIH2S_15585.
Dihydrofolate <=> Tetrahydrofolate. Tetrahydrofolate + NAD+ <=> Dihydrofolate + NADH + H+ (R00936, EC 1.5.1.3). Catalysed by dihydrofolate reductase: folA (ACIH2S_15670); dihydrofolate reductase (trimethoprim resistance protein): dfrA32 (ACIH2S_03210).
Dihydrofolate <=> Tetrahydrofolate. Tetrahydrofolate + NADP+ <=> Dihydrofolate + NADPH + H+ (R00939, EC 1.5.1.3). Catalysed by dihydrofolate reductase: folA; dihydrofolate reductase (trimethoprim resistance protein): dfrA32.
5,10-Methylenetetrahydrofolate => 5-Methyltetrahydrofolate. 5-Methyltetrahydrofolate + NAD+ <=> 5,10-Methylenetetrahydrofolate + NADH + H+ (R07168, EC 1.5.1.54). Catalysed by methylenetetrahydrofolate reductase (NADH): metF (ACIH2S_18835).
5,10-Methenyltetrahydrofolate => Folinic acid. Folinic acid <=> 5,10-Methenyltetrahydrofolate + H2O (R02300, EC 2.1.2.10). Catalysed by glycine cleavage system T protein (aminomethyltransferase): gcvT.
Folinic acid => 5,10-Methenyltetrahydrofolate. ATP + Folinic acid + H+ <=> ADP + Orthophosphate + 5,10-Methenyltetrahydrofolate (R02301, EC 6.3.3.2). Catalysed by 5-formyltetrahydrofolate cyclo-ligase: ACIH2S_13900.
5,10-Methenyltetrahydrofolate => Tetrahydrofolate. 5'-Phosphoribosylglycinamide + 5,10-Methenyltetrahydrofolate + H2O <=> 5'-Phosphoribosyl-N-formylglycinamide + Tetrahydrofolate (R04326, EC 2.1.2.2). Catalysed by phosphoribosylglycinamide formyltransferase 1: purN (ACIH2S_10715).
10-Formyltetrahydrofolate => Tetrahydrofolate. 10-Formyltetrahydrofolate + H2O <=> Formate + Tetrahydrofolate (R00944, EC 3.5.1.10). Catalysed by formyltetrahydrofolate deformylase: purU (ACIH2S_10040).
10-Formyltetrahydrofolate <=> Tetrahydrofolate. 10-Formyltetrahydrofolate + 5'-Phosphoribosylglycinamide <=> Tetrahydrofolate + 5'-Phosphoribosyl-N-formylglycinamide (R04325, EC 2.1.2.2). Catalysed by phosphoribosylglycinamide formyltransferase 1: purN.
10-Formyltetrahydrofolate <=> Tetrahydrofolate. 10-Formyltetrahydrofolate + 1-(5'-Phosphoribosyl)-5-amino-4-imidazolecarboxamide <=> Tetrahydrofolate + 1-(5'-Phosphoribosyl)-5-formamido-4-imidazolecarboxamide (R04560, EC 2.1.2.3). Catalysed by phosphoribosylaminoimidazolecarboxamide formyltransferase / IMP cyclohydrolase: purH (ACIH2S_01945).
Folate => Tetrahydrofolate. Tetrahydrofolate + 2 NAD+ <=> Folate + 2 NADH + 2 H+ (R00937, EC 1.5.1.3). Catalysed by dihydrofolate reductase: folA; dihydrofolate reductase (trimethoprim resistance protein): dfrA32.
Folate => Tetrahydrofolate. Tetrahydrofolate + 2 NADP+ <=> Folate + 2 NADPH + 2 H+ (R00940, EC 1.5.1.3). Catalysed by dihydrofolate reductase: folA; dihydrofolate reductase (trimethoprim resistance protein): dfrA32.
Folate <=> Dihydrofolate. Dihydrofolate + NAD+ <=> Folate + NADH + H+ (R02235, EC 1.5.1.3). Catalysed by dihydrofolate reductase: folA; dihydrofolate reductase (trimethoprim resistance protein): dfrA32.
Folate <=> Dihydrofolate. Dihydrofolate + NADP+ <=> Folate + NADPH + H+ (R02236, EC 1.5.1.3). Catalysed by dihydrofolate reductase: folA; dihydrofolate reductase (trimethoprim resistance protein): dfrA32.

Other genes on the map
gcvP (ACIH2S_13855): (GenBank) aminomethyl-transferring glycine dehydrogenase [K00281; EC 1.4.4.2]
lpdA (ACIH2S_13965): (GenBank) dihydrolipoyl dehydrogenase [K00382; EC 1.8.1.4]
gcvH (ACIH2S_13860): (GenBank) glycine cleavage system protein GcvH [K02437]

Modules complete in this genome
Tetrahydrofolate biosynthesis, GTP => THF (M00126)
Betaine biosynthesis, choline => betaine (M00555)
Glycine cleavage system (M00621)
